Organism: Sinorhizobium saheli. Proteins placed by automatic annotation (unreviewed entries).

Sub-pathway: GDP-L-fucose from GDP-alpha-D-mannose
Step 2 of 2: GDP-L-fucose synthase (EC 1.1.1.271). Genes: fcl (ATB98_04875, A0A178XX20)
  GDP-beta-L-fucose + NADP(+) = GDP-4-dehydro-alpha-D-rhamnose + NADPH + H(+) [RHEA:18885]

Pathway: GDP-L-fucose biosynthesis via de novo pathway (nucleotide-sugar biosynthesis) in Sinorhizobium saheli.
